Organism: Polaribacter aquimarinus. Proteins placed by automatic annotation (unreviewed entries).

Sub-pathway: 7,8-dihydroneopterin triphosphate from GTP
Step 1 of 1: GTP cyclohydrolase I (EC 3.5.4.16). Genes: folE (DIS07_10210, A0A2U2J911), folE (DIS07_08910, A0A2U2JAK5)
  GTP + H2O = 7,8-dihydroneopterin 3'-triphosphate + formate + H(+) [RHEA:17473]

Pathway: 7,8-dihydroneopterin triphosphate biosynthesis (cofactor biosynthesis) in Polaribacter aquimarinus.
